Phytohormone action > auxin > biosynthesis > indole-3-acetamide (IAM) pathway
Pisum sativum, MapMan bin assignment (PLAZA 5.0)

Identifier: 11.2.1.2
Parent bin: Phytohormone action > auxin > biosynthesis
Child terms with annotated genes: Phytohormone action > auxin > biosynthesis > indole-3-acetamide (IAM) pathway > indole-3-acetamide hydrolase (1)

Phytohormone action > auxin > biosynthesis > indole-3-acetamide (IAM) pathway > indole-3-acetamide hydrolase (1):
- Psat6g149520
